Pathway: One carbon pool by folate - Xiamenia xianingshaonis
KEGG pathway ebz00670
Organism: Xiamenia xianingshaonis (Prokaryotes > Bacteria > Actinomycetota > Xiamenia)
The steps and any description are KEGG's general ones. This genome's genes are matched to them by orthology.
Class: Metabolism > Metabolism of cofactors and vitamins

C1-unit interconversion, prokaryotes (module M00140, complete in this genome)
(1) Tetrahydrofolate <=> 5,10-Methylenetetrahydrofolate. 5,10-Methylenetetrahydrofolate + Glycine + H2O <=> Tetrahydrofolate + L-Serine (R00945, EC 2.1.2.1). Catalysed by glycine hydroxymethyltransferase: J7S26_01655.
(2) 5,10-Methylenetetrahydrofolate <=> 5,10-Methenyltetrahydrofolate. 5,10-Methylenetetrahydrofolate + NADP+ <=> 5,10-Methenyltetrahydrofolate + NADPH (R01220, EC 1.5.1.5). Catalysed by methylenetetrahydrofolate dehydrogenase (NADP+) / methenyltetrahydrofolate cyclohydrolase: J7S26_00325.
(3) 5,10-Methenyltetrahydrofolate <=> 10-Formyltetrahydrofolate. 5,10-Methenyltetrahydrofolate + H2O <=> 10-Formyltetrahydrofolate + H+ (R01655, EC 3.5.4.9). Catalysed by methylenetetrahydrofolate dehydrogenase (NADP+) / methenyltetrahydrofolate cyclohydrolase: J7S26_00325; methenyltetrahydrofolate cyclohydrolase: J7S26_00320.
(4) 10-Formyltetrahydrofolate <=> Tetrahydrofolate. Tetrahydrofolate + Formate + ATP <=> ADP + Orthophosphate + 10-Formyltetrahydrofolate (R00943, EC 6.3.4.3). Catalysed by formate--tetrahydrofolate ligase: J7S26_00315.

Further reactions
- 5,10-Methylenetetrahydrofolate <=> Tetrahydrofolate. 5,10-Methylenetetrahydrofolate + dUMP + NADPH + H+ <=> Tetrahydrofolate + dTMP + NADP+ (R06613, EC 2.1.1.148). Catalysed by thymidylate synthase (FAD): J7S26_02650.
- 5,10-Methenyltetrahydrofolate => Tetrahydrofolate. 5'-Phosphoribosylglycinamide + 5,10-Methenyltetrahydrofolate + H2O <=> 5'-Phosphoribosyl-N-formylglycinamide + Tetrahydrofolate (R04326, EC 2.1.2.2). Catalysed by phosphoribosylglycinamide formyltransferase 1: J7S26_02500.
- 10-Formyltetrahydrofolate => Tetrahydrofolate. L-Methionyl-tRNA + 10-Formyltetrahydrofolate <=> Tetrahydrofolate + N-Formylmethionyl-tRNA (R03940, EC 2.1.2.9). Catalysed by methionyl-tRNA formyltransferase: fmt (J7S26_04510).
- 10-Formyltetrahydrofolate <=> Tetrahydrofolate. 10-Formyltetrahydrofolate + 5'-Phosphoribosylglycinamide <=> Tetrahydrofolate + 5'-Phosphoribosyl-N-formylglycinamide (R04325, EC 2.1.2.2). Catalysed by phosphoribosylglycinamide formyltransferase 1: J7S26_02500.
- 10-Formyltetrahydrofolate <=> Tetrahydrofolate. 10-Formyltetrahydrofolate + 1-(5'-Phosphoribosyl)-5-amino-4-imidazolecarboxamide <=> Tetrahydrofolate + 1-(5'-Phosphoribosyl)-5-formamido-4-imidazolecarboxamide (R04560, EC 2.1.2.3). Catalysed by phosphoribosylaminoimidazolecarboxamide formyltransferase / IMP cyclohydrolase: purH (J7S26_02510).

Modules complete in this genome
- C1-unit interconversion, prokaryotes (M00140)
